One subsystem of EMBL GEMs Millisia brevis NBRC 105863, a genome-scale metabolic model of Millisia brevis NBRC 105863: 3 reactions and 4 genes.
The model file names no subsystems; reactions are grouped by the subsystem or pathway that their identifiers have in BiGG, VMH, KEGG or MetaCyc, so a group may be only a fragment of its pathway.

reaction | equation | compartment | EC | gene rule | PMID
Beta-glucosidase | H2O + Cellobiose => 2 D-Glucose | cytosol | 3.2.1.74 | WP_084352288.1 | -
Alpha glucosidase | H2O + Maltose => 2 D-Glucose | cytosol | 3.2.1.20 | WP_084350976.1 or WP_084351016.1 | -
Maltose phosphorylase | Maltose + Phosphate => D-Glucose + Beta D Glucose 1 phosphate | cytosol | 2.4.1.8 | WP_066910048.1 | -

Subsystem: Starch and sucrose metabolism